# D-Amino acid metabolism - Magnetococcus marinus
KEGG pathway mgm00470
Organism: Magnetococcus marinus (Prokaryotes > Bacteria > other Pseudomonadota > Magnetococcus)
Projected from a reference pathway through KEGG orthologs, so not all of it need apply to this organism.
Class: Metabolism > Metabolism of other amino acids

[Reactions]
  L-Alanine <=> D-Alanine (R00401, EC 5.1.1.1). Catalysed by alanine racemase: Mmc1_0259.
  D-Alanine => D-Alanyl-D-alanine. ATP + 2 D-Alanine <=> ADP + Orthophosphate + D-Alanyl-D-alanine (R01150, EC 6.3.2.4). Catalysed by D-alanine-D-alanine ligase: Mmc1_0750.
  D-Glutamate => UDP-N-acetylmuramoyl-L-alanyl-D-glutamate. ATP + UDP-N-acetylmuramoyl-L-alanine + D-Glutamate <=> ADP + Orthophosphate + UDP-N-acetylmuramoyl-L-alanyl-D-glutamate (R02783, EC 6.3.2.9). Catalysed by UDP-N-acetylmuramoylalanine--D-glutamate ligase: Mmc1_0755.
  L-Glutamate <=> D-Glutamate (R00260, EC 5.1.1.3). Catalysed by glutamate racemase: Mmc1_3231.
  LL-2,6-Diaminoheptanedioate <=> meso-2,6-Diaminoheptanedioate (R02735, EC 5.1.1.7). Catalysed by diaminopimelate epimerase: Mmc1_3739.
  meso-2,6-Diaminoheptanedioate => L-Lysine. meso-2,6-Diaminoheptanedioate <=> L-Lysine + CO2 (R00451, EC 4.1.1.20). Catalysed by diaminopimelate decarboxylase: Mmc1_3740.
